L-proline degradation into L-glutamate in Flagellimonas allohymeniacidonis

Class: Amino-acid degradation. Proteins placed by automatic annotation (unreviewed entries).

Sub-pathway: L-glutamate from L-proline
Step 2 of 2: L-glutamate gamma-semialdehyde dehydrogenase (EC 1.2.1.88). Genes: pruA (EW142_08930, A0A4Q8Q979)
  L-glutamate 5-semialdehyde + NAD(+) + H2O = L-glutamate + NADH + 2 H(+) [RHEA:30235]
